Organism: Actinomadura pelletieri DSM 43383. Proteins placed by automatic annotation (unreviewed entries).

Sub-pathway: carbamoyl phosphate from L-arginine
Step 1 of 2: arginine deiminase (EC 3.5.3.6). Genes: arcA (BZB76_3997, A0A495QL46), arcA (BZB76_0875, A0A495QZ34)
  L-arginine + H2O = L-citrulline + NH4(+) [RHEA:19597]

Pathway: L-arginine degradation via ADI pathway (amino-acid degradation) in Actinomadura pelletieri DSM 43383.
